1499973.35 (emmamglass/ProbioticsAndWomensHealth): Galactose metabolism
Organism: Escherichia marmotae
28 reactions and 36 genes.
The model file names no subsystems; reactions are grouped by the subsystem or pathway that their identifiers have in BiGG, VMH, KEGG or MetaCyc, so a group may be only a fragment of its pathway.
Gene identifiers with a prefix, such as ecs:ECs4012, appear to be sequence matches in KEGG and can belong to other species.

1. Protein-N(pai)-phosphohistidine:N-Acetyl-D-galactosamine N(pai)-phosphotransferase (rxn15728_c), EC 2.7.1.69
   N-Acetyl-beta-D-galactosamine + Protein N-pros-phosphohistidine ⇌ N-Acetyl-D-galactosamine 6-phosphate + Protein histidine  (cytosol)
   Genes: ecs:ECs4012 or ema:C1192_20015 or ema:C1192_20030 or ema:C1192_20025 or psi:S70_08800

2. Protein-N(pai)-phosphohistidine:sugar N(pai)-phosphotransferase (rxn15459_c), EC 2.7.1.69
   beta-Lactose + Protein N-pros-phosphohistidine ⇌ Lactose-6-phosphate + Protein histidine  (cytosol)
   Genes: lalw:BTM29_01680 or csb:CLSA_c41100

3. Protein-N(pai)-phosphohistidine:sugar N(pai)-phosphotransferase (rxn06934_c), EC 2.7.1.69
   Dulcose + Protein N-pros-phosphohistidine ⇌ Galactitol 1-phosphate + Protein histidine  (cytosol)
   Genes: kom:HR38_29680 or hav:AT03_05600 or orb:IPMB12_01460

4. Protein-N(Pai)-Phosphohistidine:D-Galactosamine N(Pai)-Phosphotransferase (rxn11879_c), EC 2.7.1.69
   D-Chondrosamine + Protein N-pros-phosphohistidine ⇌ D-Galactosamine 6-phosphate + Protein histidine  (cytosol)
   Genes: eco:b3139 or ema:C1192_20030 or ema:C1192_20045 or ema:C1192_20055 or psi:S70_08800

5. rxn11877 (rxn11877_c), EC 5.3.1.-
   H2O + D-Galactosamine 6-phosphate ⇌ NH3 + D-Tagatose 6-phosphate  (cytosol)
   Genes: ema:C1192_20060

6. CTP:D-Tagatose 6-phosphate 1-phosphotransferase (rxn32803_c), EC 2.7.1.11
   D-Tagatose 6-phosphate + CTP ⇌ H+ + CDP + D-Tagatose 1,6-biphosphate  (cytosol)
   Genes: ema:C1192_03675 or ema:C1192_17785

7. D-Tagatose 1,6-Bisphosphate D-Glyceraldehyde-3-Phosphate-Lyase (Glycerone-Phosphate-Forming) (rxn00787_c), EC 4.1.2.40
   D-Tagatose 1,6-biphosphate ⇌ Glycerone-phosphate + Glyceraldehyde3-phosphate  (cytosol)
   Genes: ema:C1192_20010 or ema:C1192_20040 or dew:DGWBC_1496

8. 2-Dehydro-3-Deoxy-D-Galactonate-6-Phosphate D-Glyceraldehyde-3-Phosphate-Lyase (Pyruvate-Forming) (rxn00783_c), EC 4.1.2.21, 4.1.2.55
   2-Dehydro-3-deoxy-D-galactonate 6-phosphate ⇌ Pyruvate + Glyceraldehyde3-phosphate  (cytosol)
   Genes: ema:C1192_17065

9. ITP:D-Tagatose 6-phosphate 1-phosphotransferase (rxn32571_c), EC 2.7.1.11
   ITP + D-Tagatose 6-phosphate ⇌ IDP + H+ + D-Tagatose 1,6-biphosphate  (cytosol)
   Genes: ema:C1192_03675 or ema:C1192_17785

10. UTP:D-Tagatose 6-phosphate 1-phosphotransferase (rxn32492_c), EC 2.7.1.11
   UTP + D-Tagatose 6-phosphate ⇌ UDP + H+ + D-Tagatose 1,6-biphosphate  (cytosol)
   Genes: ema:C1192_03675 or ema:C1192_17785

11. ATP:D-tagatose-6-phosphate 1-phosphotransferase (rxn33087_c), EC 2.7.1.11, 2.7.1.144, 2.7.1.56
   ATP + D-Tagatose 6-phosphate ⇌ ADP + H+ + D-Tagatose 1,6-biphosphate  (cytosol)
   Genes: ema:C1192_03675 or ema:C1192_17785

12. 4-epimerase (rxn38829_c), EC 5.1.3.2
   UDP-glucose ⇌ UDP-galactose  (cytosol)
   Genes: ena:ECNA114_0689 or palg:HFP57_15710 or nwa:Nwat_0918 or sami:SAMIE_1017830

13. UDPglucose:alpha-D-galactose-1-phosphate uridylyltransferase (rxn00701_c), EC 2.7.7.12
   D-Galactose 1-phosphate + UDP-glucose ⇌ UDP-galactose + Glucose-1-phosphate  (cytosol)
   Genes: ema:C1192_08545

14. Galactosylglycerol Galactohydrolase (rxn34772_c), EC 3.2.1.22
   Galactosylglycerol + H2O ⇌ Glycerol + Galactose  (cytosol)
   Genes: ecm:EcSMS35_4585

15. Manninotriose Galactohydrolase (rxn34778_c), EC 3.2.1.22
   Manninotriose + H2O ⇌ Galactose + Melibiose  (cytosol)
   Genes: ecm:EcSMS35_4585

16. Melibiitol Galactohydrolase (rxn34777_c), EC 3.2.1.22
   Melibiitol + H2O ⇌ Sorbitol + Galactose  (cytosol)
   Genes: ecm:EcSMS35_4585

17. Epimelibiose Galactohydrolase (rxn34769_c), EC 3.2.1.22
   Epimelibiose + H2O ⇌ D-Mannose + Galactose  (cytosol)
   Genes: ecm:EcSMS35_4585

18. 3-O-Alpha-D-Galactosyl-1D-Myo-Inositol Galactohydrolase (rxn34779_c), EC 3.2.1.22
   Galactinol + H2O ⇌ Galactose + L-Inositol  (cytosol)
   Genes: ecm:EcSMS35_4585

19. ATP:D-galactose 1-phosphotransferase (rxn34770_c), EC 2.7.1.6
   ATP + Galactose ⇌ ADP + H+ + D-Galactose 1-phosphate  (cytosol)
   Genes: ema:C1192_08550

20. Melibiose Galactohydrolase (rxn15139_c), EC 3.2.1.22
   Melibiose + H2O ⇌ alpha-D-Galactose + ALPHA-D-GLUCOSE  (cytosol)
   Genes: ecm:EcSMS35_4585

21. R06070 (rxn38342_c), EC 3.2.1.-, 3.2.1.22
   Melitose + H2O ⇌ Sucrose + alpha-D-Galactose  (cytosol)
   Genes: ecm:EcSMS35_4585

22. Sucrose Alpha-Glucohydrolase (rxn33488_c), EC 3.2.1.10, 3.2.1.20, 3.2.1.26
   H2O + Sucrose ⇌ D-Fructose + ALPHA-D-GLUCOSE  (cytosol)
   Genes: saca:FFV09_16835 or ema:C1192_10650 or kpj:N559_3834 or sna:Snas_3307

23. Stachyose Fructohydrolase (rxn33560_c), EC 3.2.1.26
   H2O + Stachyose ⇌ D-Fructose + Manninotriose  (cytosol)
   Genes: kpj:N559_3834

24. Raffinose Fructohydrolase (rxn31954_c), EC 3.2.1.26
   H2O + Melitose ⇌ D-Fructose + Melibiose  (cytosol)
   Genes: kpj:N559_3834

25. Lactose galactohydrolase (rxn35560_c), EC 3.2.1.108
   H2O + beta-Lactose ⇌ beta D-Galactose + ALPHA-D-GLUCOSE  (cytosol)
   Genes: ema:C1192_10950 or ema:C1192_19780 or ema:C1192_19775

26. R03634 (rxn38341_c), EC 3.2.1.22
   Stachyose + H2O ⇌ Melitose + alpha-D-Galactose  (cytosol)
   Genes: ecm:EcSMS35_4585

27. D-Galactonate hydro-lyase (rxn02173_c), EC 4.2.1.6
   D-Galactonate → 2-Dehydro-3-deoxy-D-galactonate + H2O  (cytosol)
   Genes: eco:b4478

28. ATP:2-dehydro-3-deoxy-galactonokinase (rxn02429_c), EC 2.7.1.178, 2.7.1.58
   2-Dehydro-3-deoxy-D-galactonate + ATP ⇌ 2-Dehydro-3-deoxy-D-galactonate 6-phosphate + ADP + H+  (cytosol)
   Genes: ema:C1192_17060

Genes: ecs:ECs4012, ema:C1192_20015, ema:C1192_20030, ema:C1192_20025, psi:S70_08800, ema:C1192_17060, ema:C1192_20010, ema:C1192_20040, dew:DGWBC_1496, ena:ECNA114_0689, palg:HFP57_15710, nwa:Nwat_0918, sami:SAMIE_1017830, ema:C1192_03675, ema:C1192_17785, ecm:EcSMS35_4585, lalw:BTM29_01680, csb:CLSA_c41100, kom:HR38_29680, hav:AT03_05600, orb:IPMB12_01460, eco:b4478, eco:b3139, ema:C1192_20045, ema:C1192_20055, ema:C1192_10950, ema:C1192_19780, ema:C1192_19775, saca:FFV09_16835, ema:C1192_10650, kpj:N559_3834, sna:Snas_3307, ema:C1192_17065, ema:C1192_08545, ema:C1192_20060, ema:C1192_08550